# Vesicle trafficking > post-Golgi trafficking > vesicle tethering > Golgin-mediated tethering > golgin (GC2)

Organism: Quercus lobata
Source: MapMan bin assignment (PLAZA 5.0)

Genes assigned to this bin (2):
- LOC115963634 (golgin candidate 2-like)
- LOC115963697 (golgin candidate 2-like)

Identifier: 22.3.4.10.4
Parent bin: Vesicle trafficking > post-Golgi trafficking > vesicle tethering > Golgin-mediated tethering
